A KEGG organism pathway
Organism: Streptomyces alfalfae (Prokaryotes > Bacteria > Actinomycetota > Streptomyces)
Genes are placed on KEGG's reference pathway by orthology. The organism may not use every step.

## Reaction sequence 1 (genes listed for only part of it)
Step 1: Palmitoyl-CoA => trans-Hexadec-2-enoyl-CoA. Palmitoyl-CoA + FAD <=> trans-Hexadec-2-enoyl-CoA + FADH2 (R01279, EC 1.3.3.6, 1.3.8.7, 1.3.8.8). Catalysed by acyl-CoA oxidase: A7J05_34085; acyl-CoA dehydrogenase: A7J05_03795, A7J05_33345, A7J05_34605; long-chain-acyl-CoA dehydrogenase: A7J05_05280, A7J05_23390.
Step 2: trans-Hexadec-2-enoyl-CoA <=> (S)-3-Hydroxyhexadecanoyl-CoA. (S)-3-Hydroxyhexadecanoyl-CoA <=> trans-Hexadec-2-enoyl-CoA + H2O (R04738, EC 4.2.1.17). Catalysed by enoyl-CoA hydratase: A7J05_11550; 3-hydroxyacyl-CoA dehydrogenase / enoyl-CoA hydratase / 3-hydroxybutyryl-CoA epimerase: A7J05_05270.
Step 3: (S)-3-Hydroxyhexadecanoyl-CoA <=> 3-Oxopalmitoyl-CoA. (S)-3-Hydroxyhexadecanoyl-CoA + NAD+ <=> 3-Oxopalmitoyl-CoA + NADH + H+ (R04737, EC 1.1.1.35). Catalysed by 3-hydroxyacyl-CoA dehydrogenase / enoyl-CoA hydratase / 3-hydroxybutyryl-CoA epimerase: A7J05_05270.
Step 4: 3-Oxopalmitoyl-CoA <=> Tetradecanoyl-CoA + Acetyl-CoA. Tetradecanoyl-CoA + Acetyl-CoA <=> CoA + 3-Oxopalmitoyl-CoA (R03991, EC 2.3.1.16). Catalysed by acetyl-CoA acyltransferase: A7J05_05490, A7J05_08885, A7J05_25225, A7J05_25330.
Step 5: Tetradecanoyl-CoA => trans-Tetradec-2-enoyl-CoA. Tetradecanoyl-CoA + FAD <=> trans-Tetradec-2-enoyl-CoA + FADH2 (R03990, EC 1.3.3.6, 1.3.8.7, 1.3.8.8). Catalysed by acyl-CoA oxidase: A7J05_34085; acyl-CoA dehydrogenase: A7J05_03795, A7J05_33345, A7J05_34605; long-chain-acyl-CoA dehydrogenase: A7J05_05280, A7J05_23390.
Step 6: trans-Tetradec-2-enoyl-CoA <=> (S)-3-Hydroxytetradecanoyl-CoA. (S)-3-Hydroxytetradecanoyl-CoA <=> trans-Tetradec-2-enoyl-CoA + H2O (R04740, EC 4.2.1.17). Catalysed by enoyl-CoA hydratase: A7J05_11550; 3-hydroxyacyl-CoA dehydrogenase / enoyl-CoA hydratase / 3-hydroxybutyryl-CoA epimerase: A7J05_05270.
Step 7: (S)-3-Hydroxytetradecanoyl-CoA <=> 3-Oxotetradecanoyl-CoA. (S)-3-Hydroxytetradecanoyl-CoA + NAD+ <=> 3-Oxotetradecanoyl-CoA + NADH (R04739, EC 1.1.1.35). Catalysed by 3-hydroxyacyl-CoA dehydrogenase / enoyl-CoA hydratase / 3-hydroxybutyryl-CoA epimerase: A7J05_05270.
Step 8: 3-Oxotetradecanoyl-CoA <=> Lauroyl-CoA + Acetyl-CoA. Lauroyl-CoA + Acetyl-CoA <=> CoA + 3-Oxotetradecanoyl-CoA (R03858, EC 2.3.1.16). Catalysed by acetyl-CoA acyltransferase: A7J05_05490, A7J05_08885, A7J05_25225, A7J05_25330.
Step 9: Lauroyl-CoA => 2-trans-Dodecenoyl-CoA. Lauroyl-CoA + FAD <=> 2-trans-Dodecenoyl-CoA + FADH2 (R03857, EC 1.3.3.6, 1.3.8.7, 1.3.8.8). Catalysed by acyl-CoA oxidase: A7J05_34085; acyl-CoA dehydrogenase: A7J05_03795, A7J05_33345, A7J05_34605; long-chain-acyl-CoA dehydrogenase: A7J05_05280, A7J05_23390.
Step 10: 2-trans-Dodecenoyl-CoA <=> (S)-3-Hydroxydodecanoyl-CoA. (S)-3-Hydroxydodecanoyl-CoA <=> 2-trans-Dodecenoyl-CoA + H2O (R04170, EC 4.2.1.17). Catalysed by enoyl-CoA hydratase: A7J05_11550; 3-hydroxyacyl-CoA dehydrogenase / enoyl-CoA hydratase / 3-hydroxybutyryl-CoA epimerase: A7J05_05270.
Step 11: (S)-3-Hydroxydodecanoyl-CoA <=> 3-Oxododecanoyl-CoA. (S)-3-Hydroxydodecanoyl-CoA + NAD+ <=> 3-Oxododecanoyl-CoA + NADH + H+ (R04741, EC 1.1.1.35). Catalysed by 3-hydroxyacyl-CoA dehydrogenase / enoyl-CoA hydratase / 3-hydroxybutyryl-CoA epimerase: A7J05_05270.
Step 12: 3-Oxododecanoyl-CoA <=> Decanoyl-CoA + Acetyl-CoA. Decanoyl-CoA + Acetyl-CoA <=> CoA + 3-Oxododecanoyl-CoA (R04742, EC 2.3.1.16). Catalysed by acetyl-CoA acyltransferase: A7J05_05490, A7J05_08885, A7J05_25225, A7J05_25330.
Step 13: Decanoyl-CoA => trans-Dec-2-enoyl-CoA. Decanoyl-CoA + FAD <=> trans-Dec-2-enoyl-CoA + FADH2 (R04754, EC 1.3.3.6, 1.3.8.7, 1.3.8.8). Catalysed by acyl-CoA oxidase: A7J05_34085; acyl-CoA dehydrogenase: A7J05_03795, A7J05_33345, A7J05_34605; long-chain-acyl-CoA dehydrogenase: A7J05_05280, A7J05_23390.
Step 14: trans-Dec-2-enoyl-CoA <=> (S)-Hydroxydecanoyl-CoA. (S)-Hydroxydecanoyl-CoA <=> trans-Dec-2-enoyl-CoA + H2O (R04744, EC 4.2.1.17). Catalysed by enoyl-CoA hydratase: A7J05_11550; 3-hydroxyacyl-CoA dehydrogenase / enoyl-CoA hydratase / 3-hydroxybutyryl-CoA epimerase: A7J05_05270.
Step 15: (S)-Hydroxydecanoyl-CoA <=> 3-Oxodecanoyl-CoA. Reaction R04743. No gene is listed for this step.
Step 16: 3-Oxodecanoyl-CoA <=> Octanoyl-CoA + Acetyl-CoA. Octanoyl-CoA + Acetyl-CoA <=> CoA + 3-Oxodecanoyl-CoA (R03778, EC 2.3.1.16). Catalysed by acetyl-CoA acyltransferase: A7J05_05490, A7J05_08885, A7J05_25225, A7J05_25330.
Step 17: Octanoyl-CoA => trans-Oct-2-enoyl-CoA. Octanoyl-CoA + FAD <=> trans-Oct-2-enoyl-CoA + FADH2 (R03777, EC 1.3.3.6, 1.3.8.7, 1.3.8.8). Catalysed by acyl-CoA oxidase: A7J05_34085; acyl-CoA dehydrogenase: A7J05_03795, A7J05_33345, A7J05_34605; long-chain-acyl-CoA dehydrogenase: A7J05_05280, A7J05_23390.
Step 18: trans-Oct-2-enoyl-CoA <=> (S)-3-Hydroxyoctanoyl-CoA. (S)-3-Hydroxyoctanoyl-CoA <=> trans-Oct-2-enoyl-CoA + H2O (R04746, EC 4.2.1.17). Catalysed by enoyl-CoA hydratase: A7J05_11550; 3-hydroxyacyl-CoA dehydrogenase / enoyl-CoA hydratase / 3-hydroxybutyryl-CoA epimerase: A7J05_05270.
Step 19: (S)-3-Hydroxyoctanoyl-CoA <=> 3-Oxooctanoyl-CoA. (S)-3-Hydroxyoctanoyl-CoA + NAD+ <=> 3-Oxooctanoyl-CoA + NADH + H+ (R04745, EC 1.1.1.35). Catalysed by 3-hydroxyacyl-CoA dehydrogenase / enoyl-CoA hydratase / 3-hydroxybutyryl-CoA epimerase: A7J05_05270.
Step 20: 3-Oxooctanoyl-CoA <=> Hexanoyl-CoA + Acetyl-CoA. Hexanoyl-CoA + Acetyl-CoA <=> CoA + 3-Oxooctanoyl-CoA (R04747, EC 2.3.1.16). Catalysed by acetyl-CoA acyltransferase: A7J05_05490, A7J05_08885, A7J05_25225, A7J05_25330.
Step 21: Hexanoyl-CoA => trans-Hex-2-enoyl-CoA. Hexanoyl-CoA + FAD <=> trans-Hex-2-enoyl-CoA + FADH2 (R04751, EC 1.3.3.6, 1.3.8.7, 1.3.8.8). Catalysed by acyl-CoA oxidase: A7J05_34085; acyl-CoA dehydrogenase: A7J05_03795, A7J05_33345, A7J05_34605; long-chain-acyl-CoA dehydrogenase: A7J05_05280, A7J05_23390.
Step 22: trans-Hex-2-enoyl-CoA <=> (S)-Hydroxyhexanoyl-CoA. (S)-Hydroxyhexanoyl-CoA <=> trans-Hex-2-enoyl-CoA + H2O (R04749, EC 4.2.1.17). Catalysed by enoyl-CoA hydratase: A7J05_11550; 3-hydroxyacyl-CoA dehydrogenase / enoyl-CoA hydratase / 3-hydroxybutyryl-CoA epimerase: A7J05_05270.
Step 23: (S)-Hydroxyhexanoyl-CoA <=> 3-Oxohexanoyl-CoA. (S)-Hydroxyhexanoyl-CoA + NAD+ <=> 3-Oxohexanoyl-CoA + NADH + H+ (R04748, EC 1.1.1.35). Catalysed by 3-hydroxyacyl-CoA dehydrogenase / enoyl-CoA hydratase / 3-hydroxybutyryl-CoA epimerase: A7J05_05270.
Step 24: 3-Oxohexanoyl-CoA <=> Butanoyl-CoA + Acetyl-CoA. Acetyl-CoA + Butanoyl-CoA <=> CoA + 3-Oxohexanoyl-CoA (R01177, EC 2.3.1.16, 2.3.1.9). Catalysed by acetyl-CoA C-acetyltransferase: A7J05_03635, A7J05_05275, A7J05_11850, A7J05_21315, A7J05_05490, A7J05_25225; acetyl-CoA acyltransferase: A7J05_05490, A7J05_08885, A7J05_25225, A7J05_25330.
Step 25: Butanoyl-CoA => Crotonoyl-CoA. Butanoyl-CoA + FAD <=> FADH2 + Crotonoyl-CoA (R01175, EC 1.3.3.6, 1.3.8.7). Catalysed by acyl-CoA oxidase: A7J05_34085; acyl-CoA dehydrogenase: A7J05_03795, A7J05_33345, A7J05_34605.
Step 26: Crotonoyl-CoA <=> (S)-3-Hydroxybutanoyl-CoA. (S)-3-Hydroxybutanoyl-CoA <=> Crotonoyl-CoA + H2O (R03026, EC 4.2.1.17). Catalysed by enoyl-CoA hydratase: A7J05_11550; 3-hydroxyacyl-CoA dehydrogenase / enoyl-CoA hydratase / 3-hydroxybutyryl-CoA epimerase: A7J05_05270.
Step 27: (S)-3-Hydroxybutanoyl-CoA <=> Acetoacetyl-CoA. (S)-3-Hydroxybutanoyl-CoA + NAD+ <=> Acetoacetyl-CoA + NADH + H+ (R01975, EC 1.1.1.35). Catalysed by 3-hydroxyacyl-CoA dehydrogenase / enoyl-CoA hydratase / 3-hydroxybutyryl-CoA epimerase: A7J05_05270.
Step 28: Acetoacetyl-CoA <=> Acetyl-CoA. 2 Acetyl-CoA <=> CoA + Acetoacetyl-CoA (R00238, EC 2.3.1.16, 2.3.1.9). Catalysed by acetyl-CoA C-acetyltransferase: A7J05_03635, A7J05_05275, A7J05_11850, A7J05_21315, A7J05_05490, A7J05_25225; acetyl-CoA acyltransferase: A7J05_05490, A7J05_08885, A7J05_25225, A7J05_25330.

## Further reactions
Hexadecanoic acid <=> Palmitoyl-CoA. ATP + Hexadecanoic acid + CoA <=> AMP + Palmitoyl-CoA + Diphosphate (R01280, EC 6.2.1.3). Catalysed by long-chain-fatty-acid---CoA ligase: A7J05_03720, A7J05_05975, A7J05_23615, A7J05_24260, A7J05_26220, A7J05_28530, A7J05_35890.
(S)-3-Hydroxybutanoyl-CoA <=> (R)-3-Hydroxybutanoyl-CoA (R03276, EC 5.1.2.3). Catalysed by 3-hydroxyacyl-CoA dehydrogenase / enoyl-CoA hydratase / 3-hydroxybutyryl-CoA epimerase: A7J05_05270.
Glutaryl-CoA => Crotonoyl-CoA. Glutaryl-CoA + FAD <=> FADH2 + Crotonoyl-CoA + CO2 (R02487, EC 1.3.8.6). Catalysed by glutaryl-CoA dehydrogenase: A7J05_28235.
Primary alcohol <=> Aldehyde. Primary alcohol + NAD+ <=> Aldehyde + NADH + H+ (R00623, EC 1.1.1.1). Catalysed by S-(hydroxymethyl)glutathione dehydrogenase / alcohol dehydrogenase: A7J05_25360, A7J05_28435; alcohol dehydrogenase, propanol-preferring: A7J05_03865.
Aldehyde <=> Fatty acid. Aldehyde + NAD+ + H2O <=> Fatty acid + NADH + H+ (R00631, EC 1.2.1.3). Catalysed by aldehyde dehydrogenase (NAD+): A7J05_14060, A7J05_16370, A7J05_25265, A7J05_28430, A7J05_31765.
Oxidized rubredoxin => Reduced rubredoxin. 2 Reduced rubredoxin + NAD+ + H+ <=> 2 Oxidized rubredoxin + NADH (R02000, EC 1.18.1.3). Catalysed by 3-phenylpropionate/trans-cinnamate dioxygenase ferredoxin reductase component: A7J05_24695, A7J05_26350.

Name of this pathway: Fatty acid degradation - Streptomyces alfalfae
KEGG pathway ssia00071
Class: Metabolism > Lipid metabolism

## Modules complete in this genome
beta-Oxidation, acyl-CoA synthesis (M00086)
beta-Oxidation (M00087)
